One subsystem of EMBL GEMs Chitinophaga arvensicola DSM 3695, a genome-scale metabolic model of Chitinophaga arvensicola DSM 3695: 21 reactions and 31 genes.
The model file names no subsystems; reactions are grouped by the subsystem or pathway that their identifiers have in BiGG, VMH, KEGG or MetaCyc, so a group may be only a fragment of its pathway.

- Ethanol + NADP+ <=> Acetaldehyde + H+ + NADPH in the cytosol. Alcohol dehydrogenase (ethanol, NADP) (EC 1.1.1.1, 1.1.1.184, 1.1.1.2), encoded by WP_089902431.1.
- D-Glycerate 2-phosphate <=> H2O + Phosphoenolpyruvate in the cytosol. Enolase (EC 4.2.1.11), encoded by WP_089889325.1.
- ADP + H+ + Phosphoenolpyruvate => ATP + Pyruvate in the cytosol. Pyruvate kinase (EC 2.7.1.40), encoded by WP_089891801.1 or WP_089894806.1.
- ATP + H2O + Pyruvate => AMP + 2 H+ + Phosphoenolpyruvate + Phosphate in the cytosol. Phosphoenolpyruvate synthase (EC 2.7.9.2), encoded by WP_089895535.1 or WP_089897833.1.
- D-Glucose 1-phosphate + H2O => D-Glucose + Phosphate in the periplasm. Glucose-1-phosphatase (EC 3.1.3.10), encoded by WP_089898867.1.
- NAD+ + Dihydrolipolprotein => H+ + NADH + Lipoylprotein in the cytosol. Glycine-cleavage complex (EC 1.8.1.4), encoded by WP_089895657.1 or WP_089896075.1.
- ATP + D-Glucose => ADP + D-Glucose 6-phosphate + H+ in the cytosol. Hexokinase (D-glucose:ATP) (EC 2.7.1.2), encoded by WP_089893908.1 or WP_089897270.1 or WP_089898287.1.
- D-Glucose 6-phosphate <=> D-Fructose 6-phosphate in the cytosol. Glucose-6-phosphate isomerase (EC 5.3.1.9), encoded by WP_089897371.1.
- ATP + D-Fructose 6-phosphate => ADP + D-Fructose 1,6-bisphosphate + H+ in the cytosol. Phosphofructokinase (EC 2.7.1.11), encoded by WP_079468763.1.
- D-Fructose 1,6-bisphosphate <=> Dihydroxyacetone phosphate + Glyceraldehyde 3-phosphate in the cytosol. Fructose-bisphosphate aldolase (EC 4.1.2.13), encoded by WP_089897120.1 or WP_089900372.1.
- Dihydroxyacetone phosphate <=> Glyceraldehyde 3-phosphate in the cytosol. Triose-phosphate isomerase (EC 5.3.1.1), encoded by WP_089888952.1 or WP_089900776.1.
- Glyceraldehyde 3-phosphate + NAD+ + Phosphate <=> 3-Phospho-D-glyceroyl phosphate + H+ + NADH in the cytosol. Glyceraldehyde-3-phosphate dehydrogenase (EC 1.2.1.59), encoded by WP_089888949.1 or WP_089901034.1.
- 3-Phospho-D-glycerate + ATP <=> 3-Phospho-D-glyceroyl phosphate + ADP in the cytosol. Phosphoglycerate kinase (EC 2.7.2.3), encoded by WP_089888952.1.
- D-Fructose 1,6-bisphosphate + H2O => D-Fructose 6-phosphate + Phosphate in the cytosol. Fructose-bisphosphatase (EC 3.1.3.11), encoded by WP_089896897.1.
- GTP + Oxaloacetate => CO2 + GDP + Phosphoenolpyruvate in the cytosol. PEPCK re (EC 4.1.1.32), encoded by WP_089893091.1.
- D-Glycerate 2-phosphate <=> 3-Phospho-D-glycerate in the cytosol. Phosphoglycerate mutase (EC 5.4.2.12), encoded by WP_089889544.1 or WP_089891484.1 or WP_089898665.1 or WP_089900380.1.
- Glycogen => Branching glycogen in the cytosol. 1,4-alpha-glucan branching enzyme (glycogen -> bglycogen) (EC 2.4.1.18), encoded by WP_089896029.1.
- Branching glycogen => Glycogen in the cytosol. Glycogen debranching enzyme (bglycogen -> glycogen) (EC 2.4.1.18), encoded by WP_089896916.1.
- Glycogen + Phosphate => D-Glucose 1-phosphate in the cytosol. Glycogen phosphorylase, encoded by WP_089896029.1.
- ATP + D-Glucose 1-phosphate + H+ => ADPglucose + Diphosphate in the cytosol. Glucose-1-phosphate adenylyltransferase (EC 2.7.7.27), encoded by WP_089898867.1.
- ADPglucose => ADP + Glycogen + H+ in the cytosol. Glycogen synthase (ADPGlc) (EC 2.4.1.21), encoded by WP_089889289.1 or WP_089897142.1 or WP_089898870.1.

Subsystem: Glycolysis / Gluconeogenesis